# DNA replication - Methanofervidicoccus sp. A16
KEGG pathway metf03030
Organism: Methanofervidicoccus sp. A16 (Prokaryotes > Archaea > Methanobacteriota > Methanofervidicoccus)
Projected from a reference pathway through KEGG orthologs, so not all of it need apply to this organism.
Class: Genetic Information Processing > Replication and repair

[Genes]
CFE53_04445: hypothetical protein [K02316; EC 2.7.7.101]
CFE53_00645: ribonuclease HII [K03470; EC 3.1.26.4]
CFE53_02310: DNA polymerase [K02319; EC 2.7.7.7]
CFE53_02010: DNA polymerase II small subunit [K02323; EC 2.7.7.7]
polC (CFE53_05270): DNA polymerase II large subunit [K02322; EC 2.7.7.7]
CFE53_06720: hypothetical protein [K10726; EC 5.6.2.3]
CFE53_05585: DNA primase [K02683; EC 2.7.7.102]
CFE53_04740: hypothetical protein [K18882]
CFE53_05570: replication factor
CFE53_01280: DNA polymerase sliding clamp [K04802]
CFE53_05575: replication factor
